Menaquinone biosynthesis in Winogradskyella eximia

Class: Quinol/quinone metabolism. Proteins placed by automatic annotation (unreviewed entries).

Sub-pathway: menaquinol from 1,4-dihydroxy-2-naphthoate
Step 1 of 2: 1,4-dihydroxy-2-naphthoate polyprenyltransferase (EC 2.5.1.74). Genes: menA (DFQ10_11020, A0A3D9GPX6)
  an all-trans-polyprenyl diphosphate + 1,4-dihydroxy-2-naphthoate + H(+) = a 2-demethylmenaquinol + CO2 + diphosphate [RHEA:26478]
Step 2 of 2: demethylmenaquinone methyltransferase (EC 2.1.1.163). Genes: menG (DFQ10_101878, A0A3D9HC96)
  a 2-demethylmenaquinol + S-adenosyl-L-methionine = a menaquinol + S-adenosyl-L-homocysteine + H(+) [RHEA:42640]

Not placed at a step:
Member: 2-succinyl-5-enolpyruvyl-6-hydroxy-3-cyclohexene-1-carboxylic-acid synthase (EC 2.2.1.9). Genes: menD (DFQ10_102351, A0A3D9H7K5)
  isochorismate + 2-oxoglutarate + H(+) = 5-enolpyruvoyl-6-hydroxy-2-succinyl-cyclohex-3-ene-1-carboxylate + CO2 [RHEA:25593]
Member: 1,4-dihydroxy-2-naphthoyl-CoA synthase (EC 4.1.3.36). Genes: menB (DFQ10_11021, A0A3D9GPX9)
  2-succinylbenzoyl-CoA + H(+) = 1,4-dihydroxy-2-naphthoyl-CoA + H2O [RHEA:26562]
